Glutathione metabolism in Camelus dromedarius

Class: Sulfur metabolism. Proteins placed by automatic annotation (unreviewed entries).

Member: gamma-glutamyltransferase (EC 2.3.2.2); glutathione gamma-glutamate hydrolase (EC 3.4.19.13); leukotriene-C4 hydrolase (EC 3.4.19.14). Genes: Cadr_000028305 (A0A5N4CB20)
  an N-terminal (5-L-glutamyl)-[peptide] + an alpha-amino acid = 5-L-glutamyl amino acid + an N-terminal L-alpha-aminoacyl-[peptide] [RHEA:23904]
  glutathione + H2O = L-cysteinylglycine + L-glutamate [RHEA:28807]
  an S-substituted glutathione + H2O = an S-substituted L-cysteinylglycine + L-glutamate [RHEA:59468]
  leukotriene C4 + H2O = leukotriene D4 + L-glutamate [RHEA:31563]
  S-[(2E,6E,10E)-geranylgeranyl]-L-glutathione + H2O = S-[(2E,6E,10E)-geranylgeranyl]-L-cysteinylglycine + L-glutamate [RHEA:65120]
Member: gamma-glutamyltransferase (EC 2.3.2.2); glutathione gamma-glutamate hydrolase (EC 3.4.19.13). Genes: Cadr_000021231 (A0A5N4CUM0)
  an N-terminal (5-L-glutamyl)-[peptide] + an alpha-amino acid = 5-L-glutamyl amino acid + an N-terminal L-alpha-aminoacyl-[peptide] [RHEA:23904]
  an S-substituted glutathione + H2O = an S-substituted L-cysteinylglycine + L-glutamate [RHEA:59468]
  glutathione + H2O = L-cysteinylglycine + L-glutamate [RHEA:28807]
Member: gamma-glutamyltransferase (EC 2.3.2.2); glutathione gamma-glutamate hydrolase (EC 3.4.19.13); leukotriene-C4 hydrolase (EC 3.4.19.14). Genes: Cadr_000028305 (A0A5N4C9K1)
  an N-terminal (5-L-glutamyl)-[peptide] + an alpha-amino acid = 5-L-glutamyl amino acid + an N-terminal L-alpha-aminoacyl-[peptide] [RHEA:23904]
  an S-substituted glutathione + H2O = an S-substituted L-cysteinylglycine + L-glutamate [RHEA:59468]
  glutathione + H2O = L-cysteinylglycine + L-glutamate [RHEA:28807]
  leukotriene C4 + H2O = leukotriene D4 + L-glutamate [RHEA:31563]
  S-[(2E,6E,10E)-geranylgeranyl]-L-glutathione + H2O = S-[(2E,6E,10E)-geranylgeranyl]-L-cysteinylglycine + L-glutamate [RHEA:65120]
Member: glutathione gamma-glutamate hydrolase (EC 3.4.19.13); gamma-glutamyltransferase (EC 2.3.2.2). Genes: Cadr_000021231 (A0A5N4CUI9)
  glutathione + H2O = L-cysteinylglycine + L-glutamate [RHEA:28807]
  an N-terminal (5-L-glutamyl)-[peptide] + an alpha-amino acid = 5-L-glutamyl amino acid + an N-terminal L-alpha-aminoacyl-[peptide] [RHEA:23904]
  an S-substituted glutathione + H2O = an S-substituted L-cysteinylglycine + L-glutamate [RHEA:59468]
Member: glutathione gamma-glutamate hydrolase (EC 3.4.19.13); gamma-glutamyltransferase (EC 2.3.2.2); leukotriene-C4 hydrolase (EC 3.4.19.14). Genes: Cadr_000028305 (A0A5N4C9K6)
  glutathione + H2O = L-cysteinylglycine + L-glutamate [RHEA:28807]
  an N-terminal (5-L-glutamyl)-[peptide] + an alpha-amino acid = 5-L-glutamyl amino acid + an N-terminal L-alpha-aminoacyl-[peptide] [RHEA:23904]
  an S-substituted glutathione + H2O = an S-substituted L-cysteinylglycine + L-glutamate [RHEA:59468]
  leukotriene C4 + H2O = leukotriene D4 + L-glutamate [RHEA:31563]
  S-[(2E,6E,10E)-geranylgeranyl]-L-glutathione + H2O = S-[(2E,6E,10E)-geranylgeranyl]-L-cysteinylglycine + L-glutamate [RHEA:65120]
Member: glutathione gamma-glutamate hydrolase (EC 3.4.19.13); gamma-glutamyltransferase (EC 2.3.2.2). Genes: Cadr_000028305 (A0A5N4C9H2)
  glutathione + H2O = L-cysteinylglycine + L-glutamate [RHEA:28807]
  an S-substituted glutathione + H2O = an S-substituted L-cysteinylglycine + L-glutamate [RHEA:59468]
  an N-terminal (5-L-glutamyl)-[peptide] + an alpha-amino acid = 5-L-glutamyl amino acid + an N-terminal L-alpha-aminoacyl-[peptide] [RHEA:23904]
Member: glutathione gamma-glutamate hydrolase (EC 3.4.19.13); gamma-glutamyltransferase (EC 2.3.2.2); leukotriene-C4 hydrolase (EC 3.4.19.14). Genes: Cadr_000028305 (A0A5N4C9I9)
  an S-substituted glutathione + H2O = an S-substituted L-cysteinylglycine + L-glutamate [RHEA:59468]
  an N-terminal (5-L-glutamyl)-[peptide] + an alpha-amino acid = 5-L-glutamyl amino acid + an N-terminal L-alpha-aminoacyl-[peptide] [RHEA:23904]
  glutathione + H2O = L-cysteinylglycine + L-glutamate [RHEA:28807]
  leukotriene C4 + H2O = leukotriene D4 + L-glutamate [RHEA:31563]
  S-[(2E,6E,10E)-geranylgeranyl]-L-glutathione + H2O = S-[(2E,6E,10E)-geranylgeranyl]-L-cysteinylglycine + L-glutamate [RHEA:65120]
Member: glutathione gamma-glutamate hydrolase (EC 3.4.19.13); gamma-glutamyltransferase (EC 2.3.2.2). Genes: Cadr_000028305 (A0A5N4C9R2)
  an S-substituted glutathione + H2O = an S-substituted L-cysteinylglycine + L-glutamate [RHEA:59468]
  glutathione + H2O = L-cysteinylglycine + L-glutamate [RHEA:28807]
  an N-terminal (5-L-glutamyl)-[peptide] + an alpha-amino acid = 5-L-glutamyl amino acid + an N-terminal L-alpha-aminoacyl-[peptide] [RHEA:23904]
